Organism: Micromonospora pisi. Proteins placed by automatic annotation (unreviewed entries).

Sub-pathway: FAD from FMN
Step 1 of 1: FAD synthase (EC 2.7.7.2); riboflavin kinase (EC 2.7.1.26). Genes: BDK92_5195 (A0A495JPC1)
  FMN + ATP + H(+) = FAD + diphosphate [RHEA:17237]
  riboflavin + ATP = FMN + ADP + H(+) [RHEA:14357]

Pathway: FAD biosynthesis (cofactor biosynthesis) in Micromonospora pisi.
